One subsystem of EMBL GEMs Enterococcus hermanniensis DSM 17122, a genome-scale metabolic model of Enterococcus hermanniensis DSM 17122: 9 reactions and 5 genes.
The model file names no subsystems; reactions are grouped by the subsystem or pathway that their identifiers have in BiGG, VMH, KEGG or MetaCyc, so a group may be only a fragment of its pathway.

1. Acetylornithine deacetylase, EC 3.5.1.14, 3.5.1.16
   N2-Acetyl-L-ornithine + H2O -> Acetate + L Ornithine  (cytosol)

2. N6 acetyl LL 2 6 diaminoheptanedioate amidohydrolase
   H2O + N6 Acetyl LL 2 6 diaminopimelate <-> LL-2,6-Diaminoheptanedioate + Acetate  (cytosol)
   Genes: WP_071857308.1

3. Ornithine carbamoyltransferase, EC 2.1.3.3
   Carbamoyl phosphate + L Ornithine <-> L-Citrulline + H+ + Phosphate  (cytosol)

4. Ornithine transacetylase, EC 2.3.1.35
   N2-Acetyl-L-ornithine + L-Glutamate <-> N-Acetyl-L-glutamate + L Ornithine  (cytosol)

5. Tetrahydrodipicolinate acetyltransferase, EC 2.3.1.-, 2.3.1.89
   Acetyl-CoA + H2O + 2,3,4,5-Tetrahydrodipicolinate -> CoA + N Acetyl L 2 amino 6 oxopimelate  (cytosol)
   Genes: WP_071857311.1

6. Acetyl L L diaminopimelate aminotransferase
   L-Glutamate + N Acetyl L 2 amino 6 oxopimelate -> 2-Oxoglutarate + N6 Acetyl LL 2 6 diaminopimelate  (cytosol)
   Genes: WP_071857156.1

7. Tryptophanase  L cysteine, EC 4.4.1.1, 4.4.1.28, 4.4.1.8
   L-Cysteine + H2O -> H+ + Hydrogen sulfide + Ammonium + Pyruvate  (cytosol)
   Genes: WP_071857267.1

8. L methionine S oxide reductase  trdrd, EC 1.8.4.13, 1.8.4.14
   Reduced thioredoxin + L Methionine S oxide -> H2O + L-Methionine + Oxidized thioredoxin  (cytosol)
   Genes: WP_071857938.1

9. L methionine S oxide reductase  H2O2
   Hydrogen peroxide + L-Methionine -> H2O + L Methionine S oxide  (cytosol)
   Genes: WP_071857938.1

Subsystem: Amino acids and related molecules